L-threonine biosynthesis in Acinetobacter pseudolwoffii

Class: Amino-acid biosynthesis. Proteins placed by automatic annotation (unreviewed entries).

Sub-pathway: L-threonine from L-aspartate
Step 1 of 5: aspartate kinase (EC 2.7.2.4). Genes: F906_00866 (N9MBE2)
  L-aspartate + ATP = 4-phospho-L-aspartate + ADP [RHEA:23776]
Step 2 of 5: aspartate-semialdehyde dehydrogenase (EC 1.2.1.11). Genes: asd (F906_02312, N9M494)
  L-aspartate 4-semialdehyde + phosphate + NADP(+) = 4-phospho-L-aspartate + NADPH + H(+) [RHEA:24284]
Step 3 of 5: homoserine dehydrogenase (EC 1.1.1.3). Genes: F906_00359 (N9KWP7)
  L-homoserine + NAD(+) = L-aspartate 4-semialdehyde + NADH + H(+) [RHEA:15757]
Step 4 of 5: homoserine kinase (EC 2.7.1.39). Genes: thrB (F906_02480, N9LY07)
  L-homoserine + ATP = O-phospho-L-homoserine + ADP + H(+) [RHEA:13985]
Step 5 of 5: threonine synthase (EC 4.2.3.1). Genes: F906_00360 (N9MDQ1)
  O-phospho-L-homoserine + H2O = L-threonine + phosphate [RHEA:10840]
